# Cationic antimicrobial peptide (CAMP) resistance - Campylobacter sp. RM16704
KEGG pathway camr01503
Organism: Campylobacter sp. RM16704 (Prokaryotes > Bacteria > Campylobacterota > Campylobacter)
Genes are placed on KEGG's reference pathway by orthology. The organism may not use every step.
Class: Human Diseases > Drug resistance: antimicrobial

Cationic antimicrobial peptides (CAMPs) play an important role in host defense against microbial infection and are key components of the innate immune response. These are found among all classes of life ranging from prokaryotes to humans. In addition to the natural peptides, thousands of synthetic variants have been produced. CAMPs weaken the integrity of the bacterial inner and outer membranes and subsequently kill bacterial cells. On the other hand, bacteria have developed a number of mechanisms against CAMPs. These resistance mechanisms include decreased affinity to CAMPs by substitution of anionic cell surface constituents with cationic molecules; biosynthesis and crosslinking of cell envelope components; external trapping mechanisms that bind or neutralize the CAMPs by direct secretion of proteins, or the release of CAMPs binding molecules from the host cell surface; membrane efflux pumps; and production of peptidases.

## Interactions and regulation (reference wiring, genes placed by orthology)
  cmeA binds cmeB.
  The complex of cmeA + cmeB binds CAQ16704_0975 [tolC].
  lpxA activates KDO2-lipid A.

## Genes
  eptA (CAQ16704_0043): lipidA/FlgG phosphoethanolamine transferase [K03760; EC 2.7.8.43]
  amiA (CAQ16704_0656): N-acetylmuramoyl-L-alanine amidase [K01448; EC 3.5.1.28]
  htrA (CAQ16704_0761): periplasmic heat shock serine protease HtrA, Do family [K04771; EC 3.4.21.107]
  cmeA (CAQ16704_1564): multidrug efflux system CmeABC, periplasmic fusion protein CmeA [K03585]
  cmeB (CAQ16704_1565): multidrug efflux system CmeABC, inner membrane drug transporter CmeB [K18138]
  CAQ16704_0975: efflux system, outer membrane component [K12340]
  lpxA (CAQ16704_1407): UDP-N-acetylglucosamine acyltransferase [K00677; EC 2.3.1.129]
